A KEGG organism pathway
Organism: Alysiella filiformis (Prokaryotes > Bacteria > Betaproteobacteria > Alysiella)
Derived from the reference map by orthology, which does not show that the pathway is active here.

Reaction sequence 1:
(1) D-Fructose 6-phosphate => D-Glucosamine 6-phosphate. L-Glutamine + D-Fructose 6-phosphate <=> L-Glutamate + D-Glucosamine 6-phosphate (R00768, EC 2.6.1.16). Catalysed by glutamine---fructose-6-phosphate transaminase (isomerizing): glmS (H3L97_02535).
(2) D-Glucosamine 6-phosphate <=> alpha-D-Glucosamine 1-phosphate. alpha-D-Glucosamine 1-phosphate <=> D-Glucosamine 6-phosphate (R02060, EC 5.4.2.10). Catalysed by phosphoglucosamine mutase: glmM (H3L97_08885).
(3) alpha-D-Glucosamine 1-phosphate => N-Acetyl-alpha-D-glucosamine 1-phosphate. Acetyl-CoA + alpha-D-Glucosamine 1-phosphate <=> CoA + N-Acetyl-alpha-D-glucosamine 1-phosphate (R05332, EC 2.3.1.157). Catalysed by bifunctional UDP-N-acetylglucosamine pyrophosphorylase / glucosamine-1-phosphate N-acetyltransferase: glmU (H3L97_02630).
(4) N-Acetyl-alpha-D-glucosamine 1-phosphate => UDP-N-acetyl-alpha-D-glucosamine. UTP + N-Acetyl-alpha-D-glucosamine 1-phosphate <=> Diphosphate + UDP-N-acetyl-alpha-D-glucosamine (R00416, EC 2.7.7.23). Catalysed by bifunctional UDP-N-acetylglucosamine pyrophosphorylase / glucosamine-1-phosphate N-acetyltransferase: glmU.
(5) UDP-N-acetyl-alpha-D-glucosamine => UDP-N-acetyl-3-(1-carboxyvinyl)-D-glucosamine. Phosphoenolpyruvate + UDP-N-acetyl-alpha-D-glucosamine <=> UDP-N-acetyl-3-(1-carboxyvinyl)-D-glucosamine + Orthophosphate (R00660, EC 2.5.1.7). Catalysed by UDP-N-acetylglucosamine 1-carboxyvinyltransferase: murA (H3L97_05700).
(6) UDP-N-acetyl-3-(1-carboxyvinyl)-D-glucosamine => UDP-N-acetylmuramate. UDP-N-acetylmuramate + NAD+ <=> UDP-N-acetyl-3-(1-carboxyvinyl)-D-glucosamine + NADH + H+ (R03191, EC 1.3.1.98). Catalysed by UDP-N-acetylmuramate dehydrogenase: murB (H3L97_03310). Alternatively: UDP-N-acetylmuramate + NADP+ <=> UDP-N-acetyl-3-(1-carboxyvinyl)-D-glucosamine + NADPH + H+ (R03192, EC 1.3.1.98). Catalysed by UDP-N-acetylmuramate dehydrogenase: murB.

Reaction sequence 2:
(1) 1,6-Anhydro-N-acetyl-beta-muramate => N-Acetylmuramic acid 6-phosphate. ATP + 1,6-Anhydro-N-acetyl-beta-muramate + H2O <=> ADP + N-Acetylmuramic acid 6-phosphate (R12755, EC 2.7.1.170). Catalysed by anhydro-N-acetylmuramic acid kinase: H3L97_08620.
(2) N-Acetylmuramic acid 6-phosphate => N-Acetylmuramate. N-Acetylmuramic acid 6-phosphate + H2O <=> N-Acetylmuramate + Orthophosphate (R11785, EC 3.1.3.105). Catalysed by N-acetyl-D-muramate 6-phosphate phosphatase: H3L97_10270.
(3) N-Acetylmuramate => N-Acetylmuramic acid alpha-1-phosphate. N-Acetylmuramate + ATP <=> N-Acetylmuramic acid alpha-1-phosphate + ADP (R11024, EC 2.7.1.221). Catalysed by N-acetylmuramate 1-kinase: H3L97_00320.
(4) N-Acetylmuramic acid alpha-1-phosphate => UDP-N-acetylmuramate. N-Acetylmuramic acid alpha-1-phosphate + UTP <=> UDP-N-acetylmuramate + Diphosphate (R11025, EC 2.7.7.99). Catalysed by N-acetyl-alpha-D-muramate 1-phosphate uridylyltransferase: H3L97_11140.

Reaction sequence 3:
(1) alpha-D-Galactose => alpha-D-Galactose 1-phosphate. ATP + alpha-D-Galactose <=> ADP + alpha-D-Galactose 1-phosphate (R01092, EC 2.7.1.6). Catalysed by galactokinase: galK (H3L97_09880).
(2) alpha-D-Galactose 1-phosphate <=> UDP-alpha-D-galactose. UDP-glucose + alpha-D-Galactose 1-phosphate <=> D-Glucose 1-phosphate + UDP-alpha-D-galactose (R00955, EC 2.7.7.12). Catalysed by UDPglucose--hexose-1-phosphate uridylyltransferase: galT (H3L97_09905).

Reaction sequence 4 (genes listed for only part of it):
(1) alpha-D-Glucose => alpha-D-Glucose 6-phosphate. ATP + alpha-D-Glucose <=> ADP + alpha-D-Glucose 6-phosphate (R01786, EC 2.7.1.2). Catalysed by glucokinase: H3L97_03785.
(2) alpha-D-Glucose 6-phosphate <=> D-Glucose 1-phosphate. Reaction R00959. No gene is listed for this step.
(3) D-Glucose 1-phosphate <=> UDP-glucose. UTP + D-Glucose 1-phosphate <=> Diphosphate + UDP-glucose (R00289, EC 2.7.7.9). Catalysed by UTP--glucose-1-phosphate uridylyltransferase: galU (H3L97_03775).

Further reactions:
* D-Mannose 6-phosphate <=> D-Mannose 1-phosphate (R01818, EC 5.4.2.8). Catalysed by phosphomannomutase: H3L97_07515.
* UDP-glucose <=> UDP-alpha-D-galactose (R00291, EC 5.1.3.2). Catalysed by UDP-glucose 4-epimerase: galE (H3L97_00580).
* N-Acetyl-D-glucosamine => N-Acetyl-alpha-D-glucosamine 1-phosphate. N-Acetyl-D-glucosamine + ATP <=> N-Acetyl-alpha-D-glucosamine 1-phosphate + ADP (R08968, EC 2.7.1.162, 2.7.1.-). Catalysed by N-acetylmuramate 1-kinase: H3L97_00320.
* Chitobiose => N-Acetyl-D-glucosamine. Chitobiose + H2O <=> 2 N-Acetyl-D-glucosamine (R00022, EC 3.2.1.52). Catalysed by beta-N-acetylhexosaminidase: nagZ (H3L97_04930).
* alpha-D-Glucose 6-phosphate <=> beta-D-Fructose 6-phosphate (R02740, EC 5.3.1.9). Catalysed by glucose-6-phosphate isomerase: pgi (H3L97_01315).
* alpha-D-Glucose 6-phosphate <=> D-Fructose 6-phosphate (R13199, EC 5.3.1.9). Catalysed by glucose-6-phosphate isomerase: pgi.
* D-Glucose 1-phosphate <=> ADP-glucose. ATP + D-Glucose 1-phosphate <=> Diphosphate + ADP-glucose (R00948, EC 2.7.7.27). Catalysed by glucose-1-phosphate adenylyltransferase: glgC (H3L97_00465).
* D-Glucose 1-phosphate => dTDP-glucose. dTTP + D-Glucose 1-phosphate <=> Diphosphate + dTDP-glucose (R02328, EC 2.7.7.24). Catalysed by glucose-1-phosphate thymidylyltransferase: rfbA (H3L97_10360).
* D-Mannose => D-Mannose 6-phosphate. Protein N(pi)-phospho-L-histidine + D-Mannose <=> Protein histidine + D-Mannose 6-phosphate (R02630, EC 2.7.1.191). Catalysed by mannose PTS system EIIA component: H3L97_11355.
* D-Fructose => D-Fructose 6-phosphate. ATP + D-Fructose <=> ADP + D-Fructose 6-phosphate (R00760, EC 2.7.1.4). Catalysed by fructokinase: H3L97_04755.

The pathway described above: Amino sugar and nucleotide sugar metabolism - Alysiella filiformis
KEGG pathway aff00520
Class: Metabolism > Glycan biosynthesis and metabolism

Modules complete in this genome:
* UDP-Gal biosynthesis, Gal => UDP-Gal (M00554)
* UDP-GlcNAc biosynthesis, prokaryotes, Fru-6P => UDP-GlcNAc (M00909)
* UDP-MurNAc biosynthesis, Fru-6P => UDP-MurNAc (M00995)
* UDP-MurNAc biosynthesis, anhMurNAc => UDP-MurNAc (M00996)
